Fatty acid biosynthesis in Plesiocystis pacifica SIR-1

Class: Lipid metabolism. Proteins placed by automatic annotation (unreviewed entries).

Member: beta-ketoacyl-[acyl-carrier-protein] synthase III (EC 2.3.1.180). Genes: fabH (PPSIR1_23389, A6GCA2)
  malonyl-[ACP] + acetyl-CoA + H(+) = 3-oxobutanoyl-[ACP] + CO2 + CoA [RHEA:12080]
Member: beta-ketoacyl-[acyl-carrier-protein] synthase I (EC 2.3.1.41); beta-ketoacyl-[acyl-carrier-protein] synthase II (EC 2.3.1.179). Genes: PPSIR1_09905 (A6G9U1)
  a fatty acyl-[ACP] + malonyl-[ACP] + H(+) = a 3-oxoacyl-[ACP] + holo-[ACP] + CO2 [RHEA:22836]
  (9Z)-hexadecenoyl-[ACP] + malonyl-[ACP] + H(+) = 3-oxo-(11Z)-octadecenoyl-[ACP] + holo-[ACP] + CO2 [RHEA:55040]
Other members. Genes: acpP (PPSIR1_09900, A6G9U0), PPSIR1_35487 (A6GHC4), PPSIR1_27073 (A6GIU3)
